Zpz_sc01568.1.g00050.1.sm.mk targets (part 3 of 3)
Zoysia pacifica, PlantRegMap

Genes with the motif in their promoter, continued:
Zpz_sc03974.1.g00010.1.sm.mk, Zpz_sc00183.1.g00090.1.sm.mk, Zpz_sc00078.1.g00070.1.am.mk, Zpz_sc02345.1.g00080.1.am.mk, Zpz_sc07092.1.g00010.1.am.mk, Zpz_sc00122.1.g00170.1.sm.mkhc, Zpz_sc01662.1.g00160.1.sm.mk, Zpz_sc02971.1.g00030.1.am.mk, Zpz_sc00046.1.g01020.1.sm.mk, Zpz_sc00588.1.g00150.1.sm.mk, Zpz_sc00180.1.g00020.1.am.mk, Zpz_sc01846.1.g00150.1.am.mkhc, Zpz_sc01454.1.g00130.1.am.mk, Zpz_sc01146.1.g00020.1.am.mk, Zpz_sc00001.1.g00030.1.sm.mk, Zpz_sc03448.1.g00110.1.sm.mk, Zpz_sc00700.1.g00210.1.am.mk, Zpz_sc00258.1.g00470.1.sm.mk, Zpz_sc03689.1.g00080.1.sm.mk, Zpz_sc01919.1.g00210.1.am.mk, Zpz_sc04652.1.g00010.1.sm.mkhc, Zpz_sc02564.1.g00080.1.am.mk, Zpz_sc00493.1.g00020.1.sm.mkhc, Zpz_sc02268.1.g00010.1.am.mk, Zpz_sc00077.1.g00010.1.am.mk,
Zpz_sc00865.1.g00170.1.sm.mk, Zpz_sc00319.1.g00050.1.sm.mk, Zpz_sc02226.1.g00010.1.am.mk, Zpz_sc03162.1.g00030.1.sm.mkhc, Zpz_sc00633.1.g00410.1.am.mk, Zpz_sc00018.1.g00420.1.am.mk, Zpz_sc00460.1.g00150.1.am.mk, Zpz_sc03979.1.g00020.1.am.mk, Zpz_sc00812.1.g00110.1.sm.mk, Zpz_sc00030.1.g00300.1.am.mk, Zpz_sc02761.1.g00080.1.am.mkhc, Zpz_sc00113.1.g00260.1.am.mk, Zpz_sc03538.1.g00010.1.sm.mkhc, Zpz_sc04109.1.g00040.1.am.mk, Zpz_sc00764.1.g00060.1.sm.mk, Zpz_sc01226.1.g00070.1.sm.mk, Zpz_sc02257.1.g00080.1.sm.mkhc, Zpz_sc00141.1.g00080.1.sm.mkhc, Zpz_sc00740.1.g00180.1.sm.mk, Zpz_sc04664.1.g00040.1.sm.mkhc, Zpz_sc00022.1.g00970.1.am.mk, Zpz_sc04248.1.g00050.1.am.mk, Zpz_sc03592.1.g00030.1.sm.mkhc, Zpz_sc00312.1.g00270.1.sm.mkhc, Zpz_sc01003.1.g00120.1.am.mk,
Zpz_sc00758.1.g00010.1.am.mk, Zpz_sc05969.1.g00010.1.am.mk, Zpz_sc01582.1.g00080.1.am.mk, Zpz_sc00125.1.g00110.1.sm.mkhc, Zpz_sc03349.1.g00030.1.am.mkhc, Zpz_sc02212.1.g00010.1.am.mk, Zpz_sc00505.1.g00070.1.am.mk, Zpz_sc00045.1.g00170.1.am.mkhc, Zpz_sc05677.1.g00010.1.am.mk, Zpz_sc01433.1.g00040.1.sm.mkhc, Zpz_sc01870.1.g00050.1.am.mk, Zpz_sc00148.1.g00500.1.sm.mkhc, Zpz_sc01998.1.g00050.1.am.mk, Zpz_sc01343.1.g00020.1.es.mkhc, Zpz_sc00420.1.g00010.1.sm.mkhc, Zpz_sc00120.1.g00060.1.am.mk, Zpz_sc01368.1.g00090.1.am.mk, Zpz_sc00046.1.g01010.1.sm.mkhc, Zpz_sc05000.1.g00020.1.sm.mk, Zpz_sc00032.1.g00070.1.sm.mkhc, Zpz_sc00298.1.g00430.1.sm.mk, Zpz_sc00763.1.g00160.1.sm.mk, Zpz_sc00265.1.g00140.1.am.mk, Zpz_sc00001.1.g01380.1.sm.mk, Zpz_sc00150.1.g00220.1.am.mk,
Zpz_sc00074.1.g00210.1.am.mk, Zpz_sc03808.1.g00070.1.sm.mk, Zpz_sc02288.1.g00030.1.am.mk, Zpz_sc00932.1.g00180.1.am.mk, Zpz_sc01074.1.g00040.1.sm.mk, Zpz_sc02994.1.g00060.1.am.mkhc, Zpz_sc01812.1.g00040.1.am.mkhc, Zpz_sc00889.1.g00200.1.am.mk, Zpz_sc02815.1.g00100.1.sm.mkhc, Zpz_sc02193.1.g00050.1.am.mk, Zpz_sc08102.1.g00010.1.am.mk, Zpz_sc03116.1.g00040.1.am.mk, Zpz_sc00797.1.g00290.1.sm.mkhc, Zpz_sc01553.1.g00060.1.sm.mk, Zpz_sc00032.1.g00450.1.sm.mk, Zpz_sc07022.1.g00010.1.am.mk, Zpz_sc04228.1.g00010.1.am.mk, Zpz_sc02331.1.g00090.1.am.mk, Zpz_sc00438.1.g00270.1.am.mkhc, Zpz_sc00128.1.g00060.1.am.mk, Zpz_sc00227.1.g00410.1.am.mk, Zpz_sc01323.1.g00070.1.sm.mkhc, Zpz_sc02109.1.g00100.1.am.mk, Zpz_sc01003.1.g00140.1.sm.mkhc, Zpz_sc05421.1.g00010.1.am.mk,
Zpz_sc01482.1.g00240.1.am.mk, Zpz_sc02666.1.g00060.1.am.mkhc, Zpz_sc04414.1.g00030.1.sm.mkhc, Zpz_sc00167.1.g00170.1.sm.mk, Zpz_sc00057.1.g00540.1.am.mk, Zpz_sc00210.1.g00200.1.am.mk, Zpz_sc01939.1.g00160.1.sm.mk, Zpz_sc00110.1.g00370.1.am.mkhc, Zpz_sc00104.1.g00600.1.am.mkhc, Zpz_sc02728.1.g00030.1.am.mkhc, Zpz_sc00031.1.g00810.1.sm.mkhc, Zpz_sc00889.1.g00140.1.sm.mkhc, Zpz_sc08263.1.g00010.1.am.mk, Zpz_sc01547.1.g00100.1.sm.mk, Zpz_sc02525.1.g00030.1.am.mk, Zpz_sc06120.1.g00010.1.am.mk, Zpz_sc01681.1.g00020.1.sm.mkhc, Zpz_sc01025.1.g00010.1.am.mk, Zpz_sc00370.1.g00240.1.am.mk, Zpz_sc00045.1.g00110.1.sm.mk, Zpz_sc01740.1.g00110.1.sm.mk, Zpz_sc00713.1.g00120.1.sm.mkhc, Zpz_sc01602.1.g00020.1.sm.mkhc, Zpz_sc05429.1.g00030.1.am.mk, Zpz_sc02999.1.g00010.1.am.mk,
Zpz_sc00699.1.g00150.1.sm.mk, Zpz_sc03832.1.g00020.1.am.mk, Zpz_sc01963.1.g00170.1.sm.mk, Zpz_sc02964.1.g00020.1.am.mk, Zpz_sc00098.1.g00190.1.am.mk, Zpz_sc00017.1.g00430.1.am.mk, Zpz_sc00550.1.g00130.1.sm.mk, Zpz_sc00775.1.g00190.1.sm.mkhc, Zpz_sc00947.1.g00130.1.am.mk, Zpz_sc00198.1.g00120.1.am.mkhc, Zpz_sc00802.1.g00230.1.sm.mkhc, Zpz_sc00003.1.g01190.1.am.mk, Zpz_sc00011.1.g00130.1.am.mk, Zpz_sc00436.1.g00050.1.sm.mk, Zpz_sc05429.1.g00040.1.am.mk, Zpz_sc00532.1.g00100.1.sm.mkhc, Zpz_sc00401.1.g00130.1.am.mk, Zpz_sc04022.1.g00020.1.am.mkhc, Zpz_sc00121.1.g00070.1.am.mk, Zpz_sc00142.1.g00260.1.am.mk, Zpz_sc01047.1.g00020.1.sm.mk, Zpz_sc00074.1.g00220.1.am.mk, Zpz_sc00569.1.g00400.1.am.mkhc, Zpz_sc00346.1.g00330.1.sm.mkhc, Zpz_sc01696.1.g00040.1.am.mk,
Zpz_sc03412.1.g00010.1.am.mk, Zpz_sc00181.1.g00580.1.am.mk, Zpz_sc00174.1.g00120.1.am.mkhc, Zpz_sc00002.1.g00080.1.am.mk, Zpz_sc02285.1.g00030.1.sm.mkhc, Zpz_sc00531.1.g00200.1.sm.mkhc, Zpz_sc05006.1.g00020.1.am.mk, Zpz_sc01548.1.g00030.1.am.mk, Zpz_sc02786.1.g00040.1.sm.mk, Zpz_sc01133.1.g00090.1.sm.mk, Zpz_sc00666.1.g00170.1.am.mk, Zpz_sc03716.1.g00030.1.sm.mkhc, Zpz_sc00476.1.g00250.1.sm.mk, Zpz_sc01384.1.g00040.1.am.mk, Zpz_sc00951.1.g00050.1.sm.mkhc, Zpz_sc03935.1.g00060.1.sm.mk, Zpz_sc00239.1.g00040.1.am.mk, Zpz_sc00980.1.g00100.1.am.mkhc, Zpz_sc03536.1.g00010.1.am.mk, Zpz_sc02671.1.g00070.1.sm.mkhc, Zpz_sc03312.1.g00030.1.sm.mkhc, Zpz_sc00584.1.g00270.1.am.mk, Zpz_sc01078.1.g00290.1.am.mk, Zpz_sc00170.1.g00020.1.sm.mk, Zpz_sc00183.1.g00310.1.sm.mk,
Zpz_sc01610.1.g00060.1.sm.mk, Zpz_sc03865.1.g00050.1.sm.mk, Zpz_sc00313.1.g00150.1.sm.mk, Zpz_sc00147.1.g00110.1.am.mk, Zpz_sc01789.1.g00100.1.sm.mkhc, Zpz_sc01959.1.g00100.1.am.mk, Zpz_sc00130.1.g00250.1.sm.mkhc, Zpz_sc00469.1.g00070.1.am.mk, Zpz_sc03162.1.g00080.1.am.mk, Zpz_sc00509.1.g00140.1.am.mk, Zpz_sc03883.1.g00040.1.am.mk, Zpz_sc00889.1.g00320.1.sm.mk, Zpz_sc00518.1.g00010.1.am.mk, Zpz_sc01697.1.g00080.1.am.mk, Zpz_sc08545.1.g00010.1.am.mk, Zpz_sc01686.1.g00010.1.sm.mkhc, Zpz_sc00012.1.g00610.1.sm.mkhc, Zpz_sc00465.1.g00070.1.sm.mk, Zpz_sc01177.1.g00020.1.am.mk, Zpz_sc01830.1.g00040.1.am.mk, Zpz_sc00788.1.g00100.1.am.mk, Zpz_sc00773.1.g00090.1.am.mk, Zpz_sc03055.1.g00050.1.am.mk, Zpz_sc00011.1.g00580.1.sm.mk, Zpz_sc02685.1.g00050.1.am.mk,
Zpz_sc02738.1.g00060.1.am.mk, Zpz_sc00671.1.g00350.1.am.mk, Zpz_sc00839.1.g00100.1.sm.mk, Zpz_sc00957.1.g00120.1.sm.mkhc, Zpz_sc00160.1.g00060.1.am.mk, Zpz_sc00546.1.g00040.1.am.mkhc, Zpz_sc05676.1.g00020.1.sm.mkhc, Zpz_sc02938.1.g00020.1.am.mk, Zpz_sc00665.1.g00280.1.sm.mkhc, Zpz_sc04148.1.g00010.1.am.mk, Zpz_sc00309.1.g00170.1.sm.mkhc, Zpz_sc00815.1.g00080.1.am.mk, Zpz_sc00661.1.g00320.1.sm.mk, Zpz_sc00509.1.g00280.1.sm.mkhc, Zpz_sc00194.1.g00080.1.sm.mk, Zpz_sc05092.1.g00010.1.sm.mkhc, Zpz_sc02949.1.g00050.1.sm.mkhc, Zpz_sc00391.1.g00090.1.am.mk, Zpz_sc04117.1.g00020.1.sm.mk, Zpz_sc00050.1.g00810.1.am.mk, Zpz_sc00120.1.g00540.1.sm.mk, Zpz_sc01545.1.g00100.1.am.mk, Zpz_sc00497.1.g00140.1.sm.mkhc, Zpz_sc05917.1.g00020.1.am.mk, Zpz_sc02118.1.g00180.1.am.mk,
Zpz_sc00546.1.g00200.1.sm.mkhc, Zpz_sc00127.1.g00630.1.am.mkhc, Zpz_sc02221.1.g00070.1.am.mk, Zpz_sc03402.1.g00010.1.sm.mk, Zpz_sc00242.1.g00210.1.sm.mk, Zpz_sc01618.1.g00100.1.sm.mk, Zpz_sc00441.1.g00020.1.am.mk, Zpz_sc00072.1.g00250.1.sm.mkhc, Zpz_sc02050.1.g00110.1.am.mk, Zpz_sc00900.1.g00130.1.sm.mk, Zpz_sc00534.1.g00190.1.am.mk, Zpz_sc00022.1.g00570.1.sm.mkhc, Zpz_sc02864.1.g00030.1.sm.mk, Zpz_sc01621.1.g00130.1.am.mk, Zpz_sc00234.1.g00220.1.am.mk, Zpz_sc00845.1.g00050.1.sm.mkhc, Zpz_sc00760.1.g00150.1.am.mk, Zpz_sc01729.1.g00040.1.sm.mkhc, Zpz_sc02870.1.g00090.1.sm.mkhc, Zpz_sc00242.1.g00020.1.sm.mk, Zpz_sc01369.1.g00180.1.sm.mkhc, Zpz_sc01087.1.g00150.1.sm.mk, Zpz_sc00680.1.g00090.1.sm.mkhc, Zpz_sc03062.1.g00070.1.am.mkhc, Zpz_sc00236.1.g00510.1.am.mk,
Zpz_sc00909.1.g00060.1.am.mk, Zpz_sc01048.1.g00200.1.sm.mk, Zpz_sc01280.1.g00060.1.sm.mk, Zpz_sc01914.1.g00130.1.sm.mkhc, Zpz_sc03089.1.g00020.1.sm.mk, Zpz_sc00029.1.g00530.1.sm.mk, Zpz_sc00035.1.g00030.1.am.mk, Zpz_sc00923.1.g00380.1.am.mk, Zpz_sc00286.1.g00140.1.am.mk, Zpz_sc00996.1.g00100.1.am.mkhc, Zpz_sc00849.1.g00170.1.sm.mk, Zpz_sc00581.1.g00040.1.am.mk, Zpz_sc00443.1.g00330.1.am.mk, Zpz_sc00838.1.g00130.1.am.mk, Zpz_sc04644.1.g00010.1.am.mk, Zpz_sc03135.1.g00030.1.sm.mkhc, Zpz_sc00002.1.g00200.1.es.mkhc, Zpz_sc00168.1.g00630.1.am.mk, Zpz_sc02054.1.g00060.1.am.mk, Zpz_sc00784.1.g00030.1.am.mk, Zpz_sc01047.1.g00160.1.sm.mkhc, Zpz_sc00130.1.g00140.1.sm.mk, Zpz_sc00209.1.g00060.1.sm.mkhc, Zpz_sc00120.1.g00780.1.sm.mk, Zpz_sc00046.1.g00460.1.sm.mk,
Zpz_sc00097.1.g00630.1.am.mk, Zpz_sc00899.1.g00180.1.am.mk, Zpz_sc00264.1.g00020.1.am.mk, Zpz_sc04446.1.g00020.1.am.mk, Zpz_sc00641.1.g00060.1.am.mk, Zpz_sc04671.1.g00010.1.am.mk, Zpz_sc01572.1.g00150.1.am.mk, Zpz_sc01662.1.g00090.1.am.mk, Zpz_sc04285.1.g00020.1.am.mkhc, Zpz_sc00218.1.g00070.1.am.mk, Zpz_sc08499.1.g00010.1.sm.mk, Zpz_sc00366.1.g00220.1.am.mk, Zpz_sc03827.1.g00010.1.am.mk, Zpz_sc00137.1.g00290.1.sm.mkhc, Zpz_sc00412.1.g00250.1.am.mkhc, Zpz_sc04129.1.g00030.1.sm.mk, Zpz_sc05623.1.g00020.1.sm.mk, Zpz_sc00108.1.g00430.1.sm.mkhc, Zpz_sc00021.1.g00460.1.sm.mk, Zpz_sc02705.1.g00100.1.am.mk, Zpz_sc00043.1.g00570.1.sm.mkhc, Zpz_sc00262.1.g00140.1.am.mk, Zpz_sc00932.1.g00130.1.am.mk, Zpz_sc02529.1.g00030.1.am.mk, Zpz_sc02267.1.g00010.1.am.mk,
Zpz_sc00017.1.g01480.1.am.mk, Zpz_sc01219.1.g00010.1.am.mk, Zpz_sc04253.1.g00020.1.am.mk, Zpz_sc01466.1.g00050.1.sm.mk, Zpz_sc00827.1.g00050.1.am.mk, Zpz_sc00029.1.g00270.1.sm.mkhc, Zpz_sc03363.1.g00020.1.sm.mk, Zpz_sc01605.1.g00080.1.am.mk, Zpz_sc02509.1.g00100.1.am.mk, Zpz_sc03999.1.g00030.1.am.mk, Zpz_sc00403.1.g00150.1.am.mk, Zpz_sc00016.1.g00480.1.am.mk, Zpz_sc00286.1.g00040.1.es.mkhc, Zpz_sc04651.1.g00040.1.es.mkhc, Zpz_sc00872.1.g00080.1.am.mk, Zpz_sc00118.1.g00070.1.am.mk, Zpz_sc01309.1.g00050.1.sm.mkhc, Zpz_sc09946.1.g00010.1.am.mk, Zpz_sc00096.1.g00450.1.am.mk, Zpz_sc00375.1.g00300.1.am.mk, Zpz_sc00663.1.g00050.1.sm.mk, Zpz_sc00368.1.g00370.1.am.mk, Zpz_sc00384.1.g00110.1.sm.mk, Zpz_sc01385.1.g00020.1.am.mkhc, Zpz_sc00687.1.g00240.1.sm.mkhc,
Zpz_sc00353.1.g00010.1.am.mk, Zpz_sc00309.1.g00190.1.am.mk, Zpz_sc00016.1.g00470.1.am.mk, Zpz_sc02767.1.g00010.1.sm.mkhc, Zpz_sc00659.1.g00280.1.sm.mkhc, Zpz_sc00189.1.g00070.1.sm.mk, Zpz_sc01647.1.g00040.1.sm.mkhc, Zpz_sc03845.1.g00020.1.am.mk, Zpz_sc01365.1.g00050.1.sm.mk, Zpz_sc02770.1.g00110.1.am.mk, Zpz_sc00243.1.g00130.1.am.mk, Zpz_sc03061.1.g00040.1.am.mkhc, Zpz_sc04442.1.g00020.1.am.mk, Zpz_sc00289.1.g00050.1.sm.mk, Zpz_sc02563.1.g00050.1.sm.mk, Zpz_sc08565.1.g00010.1.am.mk, Zpz_sc01238.1.g00100.1.am.mk, Zpz_sc00466.1.g00040.1.es.mkhc, Zpz_sc00041.1.g00370.1.am.mk, Zpz_sc02446.1.g00120.1.sm.mkhc, Zpz_sc01930.1.g00120.1.am.mk, Zpz_sc02549.1.g00020.1.sm.mkhc, Zpz_sc00016.1.g01140.1.sm.mk, Zpz_sc00118.1.g00100.1.sm.mk, Zpz_sc00466.1.g00430.1.am.mkhc,
Zpz_sc00387.1.g00060.1.am.mk, Zpz_sc03323.1.g00040.1.sm.mk, Zpz_sc00740.1.g00010.1.am.mk, Zpz_sc00549.1.g00130.1.am.mk, Zpz_sc00741.1.g00070.1.am.mk, Zpz_sc02693.1.g00110.1.sm.mk, Zpz_sc02072.1.g00100.1.sm.mkhc, Zpz_sc00874.1.g00030.1.am.mk, Zpz_sc01222.1.g00100.1.sm.mk, Zpz_sc00344.1.g00270.1.sm.mkhc, Zpz_sc04431.1.g00010.1.sm.mkhc, Zpz_sc01825.1.g00060.1.sm.mk, Zpz_sc00865.1.g00160.1.am.mk, Zpz_sc00464.1.g00220.1.am.mk, Zpz_sc00737.1.g00070.1.am.mk, Zpz_sc00849.1.g00040.1.sm.mk, Zpz_sc00444.1.g00310.1.sm.mkhc, Zpz_sc00101.1.g00060.1.am.mk, Zpz_sc00008.1.g01390.1.am.mk, Zpz_sc01591.1.g00110.1.am.mk, Zpz_sc00752.1.g00080.1.am.mk, Zpz_sc00495.1.g00400.1.sm.mkhc, Zpz_sc00527.1.g00440.1.am.mk, Zpz_sc02816.1.g00050.1.am.mkhc, Zpz_sc00851.1.g00210.1.sm.mk,
Zpz_sc01750.1.g00090.1.am.mk, Zpz_sc01372.1.g00040.1.am.mk, Zpz_sc00338.1.g00270.1.am.mk, Zpz_sc02421.1.g00150.1.am.mkhc, Zpz_sc01228.1.g00040.1.am.mk, Zpz_sc00782.1.g00200.1.am.mk, Zpz_sc00168.1.g00410.1.am.mk, Zpz_sc00375.1.g00270.1.am.mk, Zpz_sc00528.1.g00200.1.sm.mkhc, Zpz_sc00253.1.g00180.1.am.mk, Zpz_sc02240.1.g00090.1.am.mkhc, Zpz_sc00406.1.g00040.1.sm.mk, Zpz_sc02685.1.g00030.1.am.mk, Zpz_sc00523.1.g00060.1.sm.mk, Zpz_sc01381.1.g00020.1.am.mk, Zpz_sc00596.1.g00150.1.sm.mkhc, Zpz_sc02173.1.g00090.1.am.mk, Zpz_sc00568.1.g00110.1.sm.mkhc, Zpz_sc03083.1.g00050.1.sm.mk, Zpz_sc00062.1.g00760.1.am.mk, Zpz_sc00485.1.g00190.1.sm.mkhc, Zpz_sc01039.1.g00160.1.sm.mkhc, Zpz_sc00130.1.g00240.1.am.mk, Zpz_sc00879.1.g00140.1.sm.mkhc, Zpz_sc00338.1.g00260.1.am.mk,
Zpz_sc00098.1.g00010.1.am.mk, Zpz_sc03069.1.g00080.1.am.mk, Zpz_sc00077.1.g00520.1.am.mkhc, Zpz_sc00817.1.g00230.1.sm.mkhc, Zpz_sc00621.1.g00120.1.am.mk, Zpz_sc00698.1.g00100.1.sm.mk, Zpz_sc01212.1.g00170.1.sm.mkhc, Zpz_sc03006.1.g00020.1.es.mkhc, Zpz_sc03935.1.g00070.1.am.mk, Zpz_sc00223.1.g00190.1.am.mkhc, Zpz_sc00633.1.g00380.1.sm.mkhc, Zpz_sc00130.1.g00040.1.am.mk, Zpz_sc01893.1.g00150.1.am.mk, Zpz_sc00245.1.g00040.1.sm.mkhc, Zpz_sc02193.1.g00100.1.sm.mk, Zpz_sc01104.1.g00160.1.am.mk, Zpz_sc00225.1.g00260.1.sm.mkhc, Zpz_sc01478.1.g00220.1.am.mk, Zpz_sc02600.1.g00020.1.am.mk, Zpz_sc01790.1.g00070.1.sm.mk, Zpz_sc00007.1.g01470.1.am.mk, Zpz_sc00090.1.g00690.1.am.mk, Zpz_sc01518.1.g00100.1.am.mk, Zpz_sc01205.1.g00240.1.am.mkhc, Zpz_sc01559.1.g00180.1.sm.mkhc,
Zpz_sc01012.1.g00130.1.am.mk, Zpz_sc03344.1.g00040.1.sm.mk, Zpz_sc00859.1.g00120.1.am.mk, Zpz_sc00612.1.g00030.1.am.mk, Zpz_sc01515.1.g00050.1.am.mk, Zpz_sc00464.1.g00200.1.am.mk, Zpz_sc01977.1.g00120.1.sm.mk, Zpz_sc00548.1.g00140.1.am.mk, Zpz_sc00773.1.g00080.1.am.mk, Zpz_sc01808.1.g00160.1.sm.mkhc, Zpz_sc00294.1.g00310.1.am.mkhc, Zpz_sc00696.1.g00010.1.am.mk, Zpz_sc01021.1.g00120.1.am.mk, Zpz_sc01354.1.g00140.1.sm.mk, Zpz_sc02190.1.g00040.1.sm.mkhc, Zpz_sc00228.1.g00170.1.am.mk, Zpz_sc02581.1.g00110.1.sm.mk, Zpz_sc00216.1.g00170.1.am.mk, Zpz_sc00174.1.g00170.1.am.mk, Zpz_sc01889.1.g00020.1.sm.mk, Zpz_sc02913.1.g00040.1.sm.mk, Zpz_sc00197.1.g00390.1.am.mkhc, Zpz_sc00090.1.g00610.1.sm.mkhc, Zpz_sc01364.1.g00010.1.sm.mkhc, Zpz_sc00222.1.g00130.1.sm.mk,
Zpz_sc00297.1.g00190.1.sm.mk, Zpz_sc00240.1.g00020.1.am.mk, Zpz_sc00669.1.g00120.1.sm.mkhc, Zpz_sc02234.1.g00030.1.sm.mkhc, Zpz_sc01322.1.g00190.1.am.mkhc, Zpz_sc00225.1.g00140.1.sm.mk, Zpz_sc00360.1.g00290.1.sm.mkhc, Zpz_sc01135.1.g00100.1.am.mk, Zpz_sc00168.1.g00670.1.sm.mk, Zpz_sc01782.1.g00160.1.sm.mk, Zpz_sc00807.1.g00160.1.sm.mkhc, Zpz_sc02777.1.g00070.1.sm.mkhc, Zpz_sc06870.1.g00010.1.am.mk, Zpz_sc00789.1.g00080.1.am.mk, Zpz_sc01220.1.g00030.1.sm.mkhc, Zpz_sc00375.1.g00440.1.sm.mk, Zpz_sc03953.1.g00030.1.am.mk, Zpz_sc00518.1.g00210.1.sm.mk, Zpz_sc00048.1.g00200.1.sm.mk, Zpz_sc00244.1.g00350.1.am.mk, Zpz_sc03189.1.g00040.1.sm.mk, Zpz_sc00046.1.g00870.1.sm.mkhc, Zpz_sc00322.1.g00470.1.am.mk, Zpz_sc01325.1.g00130.1.sm.mk, Zpz_sc01092.1.g00200.1.sm.mkhc,
Zpz_sc00024.1.g00440.1.sm.mkhc, Zpz_sc00002.1.g00220.1.sm.mk, Zpz_sc02361.1.g00060.1.am.mkhc, Zpz_sc02101.1.g00070.1.am.mk, Zpz_sc02925.1.g00020.1.sm.mkhc, Zpz_sc00764.1.g00270.1.sm.mk, Zpz_sc00175.1.g00330.1.am.mk, Zpz_sc00120.1.g00800.1.sm.mkhc, Zpz_sc00700.1.g00200.1.sm.mkhc, Zpz_sc02268.1.g00020.1.am.mk, Zpz_sc03798.1.g00030.1.sm.mkhc, Zpz_sc00614.1.g00270.1.sm.mk, Zpz_sc04587.1.g00040.1.am.mk, Zpz_sc02339.1.g00100.1.am.mk, Zpz_sc01947.1.g00060.1.sm.mkhc, Zpz_sc00552.1.g00050.1.am.mk, Zpz_sc01226.1.g00030.1.am.mk, Zpz_sc00003.1.g01240.1.sm.mkhc, Zpz_sc00389.1.g00300.1.am.mk, Zpz_sc00890.1.g00040.1.sm.mk, Zpz_sc00274.1.g00030.1.sm.mk, Zpz_sc04326.1.g00030.1.es.mkhc, Zpz_sc00287.1.g00210.1.am.mk, Zpz_sc00670.1.g00030.1.sm.mk, Zpz_sc01144.1.g00140.1.sm.mk,
Zpz_sc00724.1.g00030.1.am.mk, Zpz_sc02616.1.g00050.1.sm.mk, Zpz_sc00957.1.g00110.1.sm.mkhc, Zpz_sc02252.1.g00030.1.sm.mk, Zpz_sc00368.1.g00300.1.am.mkhc, Zpz_sc01250.1.g00100.1.am.mk, Zpz_sc00817.1.g00240.1.am.mk, Zpz_sc01355.1.g00100.1.am.mk, Zpz_sc01602.1.g00210.1.am.mkhc, Zpz_sc00458.1.g00040.1.sm.mkhc, Zpz_sc04739.1.g00040.1.sm.mk, Zpz_sc02339.1.g00110.1.sm.mkhc, Zpz_sc01972.1.g00020.1.sm.mkhc, Zpz_sc02869.1.g00020.1.am.mk, Zpz_sc01394.1.g00100.1.am.mk, Zpz_sc02883.1.g00040.1.sm.mkhc, Zpz_sc00235.1.g00540.1.am.mkhc, Zpz_sc00445.1.g00210.1.sm.mk, Zpz_sc01603.1.g00100.1.am.mk, Zpz_sc00377.1.g00260.1.sm.mk, Zpz_sc03067.1.g00030.1.am.mk, Zpz_sc00001.1.g02590.1.sm.mkhc, Zpz_sc01136.1.g00010.1.sm.mkhc, Zpz_sc01045.1.g00090.1.sm.mkhc, Zpz_sc01524.1.g00050.1.am.mk,
Zpz_sc01218.1.g00070.1.sm.mk, Zpz_sc03698.1.g00100.1.sm.mkhc, Zpz_sc00680.1.g00040.1.am.mk, Zpz_sc01105.1.g00190.1.sm.mk, Zpz_sc00097.1.g00380.1.sm.mkhc, Zpz_sc01977.1.g00020.1.am.mk, Zpz_sc02676.1.g00070.1.sm.mk, Zpz_sc04194.1.g00010.1.am.mk, Zpz_sc02182.1.g00070.1.am.mk, Zpz_sc02678.1.g00010.1.sm.mkhc, Zpz_sc00020.1.g00800.1.am.mk, Zpz_sc00338.1.g00230.1.am.mk, Zpz_sc02323.1.g00020.1.am.mk, Zpz_sc00703.1.g00060.1.sm.mk, Zpz_sc00258.1.g00450.1.sm.mkhc, Zpz_sc00909.1.g00040.1.am.mk, Zpz_sc00646.1.g00020.1.am.mk, Zpz_sc00051.1.g00040.1.sm.mk, Zpz_sc00048.1.g00050.1.am.mk, Zpz_sc01164.1.g00140.1.am.mk, Zpz_sc00350.1.g00200.1.am.mk, Zpz_sc01790.1.g00050.1.sm.mkhc, Zpz_sc00423.1.g00210.1.sm.mk, Zpz_sc05584.1.g00030.1.am.mk, Zpz_sc02115.1.g00050.1.sm.mkhc,
Zpz_sc01107.1.g00100.1.sm.mk, Zpz_sc01305.1.g00070.1.am.mkhc, Zpz_sc01605.1.g00030.1.sm.mk, Zpz_sc00271.1.g00170.1.sm.mkhc, Zpz_sc00377.1.g00030.1.sm.mkhc, Zpz_sc02752.1.g00090.1.sm.mkhc, Zpz_sc01610.1.g00160.1.sm.mk, Zpz_sc00586.1.g00040.1.sm.mk, Zpz_sc01669.1.g00020.1.am.mk, Zpz_sc00381.1.g00370.1.am.mk, Zpz_sc01880.1.g00020.1.sm.mkhc, Zpz_sc00902.1.g00050.1.sm.mk, Zpz_sc01642.1.g00150.1.sm.mkhc, Zpz_sc05634.1.g00010.1.am.mkhc, Zpz_sc00580.1.g00260.1.sm.mkhc, Zpz_sc00438.1.g00260.1.es.mkhc, Zpz_sc00119.1.g00060.1.am.mk, Zpz_sc00148.1.g00680.1.sm.mk, Zpz_sc00470.1.g00260.1.am.mkhc, Zpz_sc00950.1.g00230.1.sm.mkhc, Zpz_sc02307.1.g00140.1.am.mk, Zpz_sc00209.1.g00160.1.am.mk, Zpz_sc01912.1.g00090.1.sm.mk, Zpz_sc00453.1.g00290.1.sm.mkhc, Zpz_sc03071.1.g00040.1.sm.mkhc,
Zpz_sc01044.1.g00010.1.am.mkhc, Zpz_sc00080.1.g00310.1.sm.mk, Zpz_sc00087.1.g00240.1.sm.mk, Zpz_sc03854.1.g00020.1.sm.mkhc, Zpz_sc01674.1.g00010.1.am.mk, Zpz_sc00927.1.g00120.1.am.mk, Zpz_sc00302.1.g00370.1.sm.mk, Zpz_sc00375.1.g00240.1.am.mk, Zpz_sc00426.1.g00220.1.sm.mk, Zpz_sc00590.1.g00010.1.sm.mk, Zpz_sc00294.1.g00320.1.sm.mk, Zpz_sc01087.1.g00160.1.sm.mk, Zpz_sc00217.1.g00070.1.sm.mk, Zpz_sc01739.1.g00090.1.am.mkhc, Zpz_sc00002.1.g00580.1.sm.mkhc, Zpz_sc01230.1.g00100.1.am.mkhc, Zpz_sc00148.1.g00610.1.am.mk, Zpz_sc00029.1.g00480.1.sm.mk, Zpz_sc01105.1.g00180.1.sm.mkhc, Zpz_sc00007.1.g00360.1.am.mk, Zpz_sc03792.1.g00030.1.sm.mkhc, Zpz_sc00528.1.g00210.1.sm.mk, Zpz_sc01992.1.g00060.1.am.mk, Zpz_sc00030.1.g00690.1.sm.mkhc, Zpz_sc01227.1.g00040.1.sm.mkhc,
Zpz_sc00517.1.g00240.1.am.mkhc, Zpz_sc00010.1.g00450.1.am.mk, Zpz_sc00349.1.g00320.1.am.mk, Zpz_sc01308.1.g00110.1.sm.mkhc, Zpz_sc03399.1.g00050.1.sm.mkhc, Zpz_sc02074.1.g00080.1.am.mk, Zpz_sc01844.1.g00070.1.sm.mk, Zpz_sc01068.1.g00030.1.sm.mkhc, Zpz_sc00940.1.g00230.1.sm.mk, Zpz_sc00050.1.g00400.1.sm.mkhc, Zpz_sc04050.1.g00030.1.am.mk, Zpz_sc00497.1.g00240.1.am.mk, Zpz_sc01365.1.g00160.1.am.mk, Zpz_sc00110.1.g00620.1.sm.mkhc, Zpz_sc02475.1.g00080.1.am.mk, Zpz_sc01096.1.g00160.1.sm.mkhc, Zpz_sc00168.1.g00620.1.sm.mkhc, Zpz_sc04180.1.g00060.1.sm.mk, Zpz_sc00859.1.g00070.1.sm.mk, Zpz_sc01254.1.g00190.1.am.mk, Zpz_sc00032.1.g00790.1.am.mkhc, Zpz_sc00426.1.g00100.1.am.mk, Zpz_sc00909.1.g00030.1.sm.mkhc, Zpz_sc00775.1.g00270.1.am.mk, Zpz_sc00117.1.g00160.1.am.mk,
Zpz_sc03201.1.g00020.1.am.mk, Zpz_sc00529.1.g00210.1.sm.mk, Zpz_sc00932.1.g00080.1.sm.mkhc, Zpz_sc01011.1.g00030.1.am.mk, Zpz_sc00535.1.g00390.1.am.mk, Zpz_sc00194.1.g00400.1.sm.mk, Zpz_sc00031.1.g00580.1.am.mk, Zpz_sc00857.1.g00240.1.am.mk, Zpz_sc00012.1.g00010.1.am.mk, Zpz_sc01248.1.g00160.1.am.mk, Zpz_sc01509.1.g00110.1.am.mk, Zpz_sc00158.1.g00360.1.am.mk, Zpz_sc00001.1.g01120.1.am.mkhc, Zpz_sc00095.1.g00710.1.sm.mk, Zpz_sc01085.1.g00140.1.am.mk, Zpz_sc00604.1.g00150.1.sm.mkhc, Zpz_sc01140.1.g00070.1.sm.mkhc, Zpz_sc00556.1.g00010.1.am.mk, Zpz_sc03147.1.g00060.1.sm.mkhc, Zpz_sc08304.1.g00010.1.am.mk, Zpz_sc07092.1.g00020.1.am.mk, Zpz_sc00172.1.g00030.1.sm.mkhc, Zpz_sc03390.1.g00010.1.am.mk, Zpz_sc00246.1.g00140.1.am.mk, Zpz_sc02633.1.g00060.1.am.mk,
Zpz_sc00623.1.g00230.1.am.mk, Zpz_sc02423.1.g00010.1.sm.mk, Zpz_sc00047.1.g00130.1.am.mk, Zpz_sc01128.1.g00130.1.sm.mk, Zpz_sc04414.1.g00020.1.am.mk, Zpz_sc00081.1.g00230.1.am.mk, Zpz_sc00942.1.g00020.1.am.mk, Zpz_sc01864.1.g00020.1.am.mk, Zpz_sc01411.1.g00130.1.sm.mk, Zpz_sc00687.1.g00180.1.sm.mkhc, Zpz_sc03946.1.g00010.1.am.mk, Zpz_sc00775.1.g00260.1.am.mk, Zpz_sc00060.1.g00250.1.am.mk, Zpz_sc00394.1.g00150.1.sm.mkhc, Zpz_sc01816.1.g00010.1.am.mk, Zpz_sc00527.1.g00240.1.am.mk, Zpz_sc00309.1.g00420.1.es.mkhc, Zpz_sc01318.1.g00070.1.am.mk, Zpz_sc01213.1.g00100.1.am.mk, Zpz_sc02033.1.g00060.1.am.mk, Zpz_sc02460.1.g00100.1.am.mk, Zpz_sc01442.1.g00060.1.am.mk, Zpz_sc00017.1.g00510.1.sm.mkhc, Zpz_sc00839.1.g00170.1.am.mk, Zpz_sc00925.1.g00030.1.am.mk,
Zpz_sc00037.1.g00340.1.sm.mkhc, Zpz_sc07544.1.g00020.1.am.mk, Zpz_sc00009.1.g00410.1.am.mk, Zpz_sc00039.1.g00240.1.am.mk, Zpz_sc03679.1.g00030.1.am.mk, Zpz_sc00089.1.g00280.1.sm.mk, Zpz_sc00589.1.g00070.1.am.mk, Zpz_sc00647.1.g00040.1.sm.mk, Zpz_sc06142.1.g00010.1.am.mk, Zpz_sc02323.1.g00030.1.am.mk, Zpz_sc00823.1.g00220.1.sm.mk, Zpz_sc07284.1.g00010.1.am.mk, Zpz_sc00020.1.g00720.1.sm.mkhc, Zpz_sc00760.1.g00070.1.am.mk, Zpz_sc02092.1.g00020.1.am.mk, Zpz_sc00887.1.g00200.1.sm.mkhc, Zpz_sc01476.1.g00150.1.sm.mk, Zpz_sc00434.1.g00360.1.sm.mk, Zpz_sc04530.1.g00020.1.sm.mkhc, Zpz_sc00090.1.g00380.1.sm.mkhc, Zpz_sc00298.1.g00440.1.am.mk, Zpz_sc03437.1.g00010.1.sm.mkhc, Zpz_sc00908.1.g00170.1.sm.mk, Zpz_sc01382.1.g00120.1.sm.mk, Zpz_sc02095.1.g00080.1.sm.mk,
Zpz_sc04561.1.g00020.1.sm.mkhc, Zpz_sc00370.1.g00060.1.sm.mk, Zpz_sc01420.1.g00040.1.sm.mk, Zpz_sc00107.1.g00660.1.sm.mk, Zpz_sc00896.1.g00080.1.sm.mkhc, Zpz_sc05062.1.g00010.1.am.mk, Zpz_sc03047.1.g00040.1.sm.mk, Zpz_sc00670.1.g00240.1.sm.mkhc, Zpz_sc01237.1.g00030.1.am.mk, Zpz_sc00537.1.g00030.1.sm.mk, Zpz_sc02639.1.g00030.1.am.mk, Zpz_sc01808.1.g00010.1.am.mk, Zpz_sc07840.1.g00010.1.am.mk, Zpz_sc00661.1.g00360.1.sm.mkhc, Zpz_sc00670.1.g00020.1.am.mk, Zpz_sc00663.1.g00230.1.sm.mk, Zpz_sc00484.1.g00150.1.es.mkhc, Zpz_sc01145.1.g00060.1.sm.mk, Zpz_sc00679.1.g00020.1.am.mk, Zpz_sc01719.1.g00180.1.sm.mk, Zpz_sc00175.1.g00300.1.am.mkhc, Zpz_sc00583.1.g00090.1.am.mk, Zpz_sc00965.1.g00060.1.am.mk, Zpz_sc00777.1.g00160.1.am.mk, Zpz_sc00184.1.g00040.1.sm.mk,
Zpz_sc00526.1.g00010.1.am.mk, Zpz_sc01142.1.g00110.1.sm.mkhc, Zpz_sc01373.1.g00210.1.sm.mkhc, Zpz_sc00040.1.g00130.1.sm.mkhc, Zpz_sc02335.1.g00020.1.sm.mk, Zpz_sc00022.1.g00310.1.sm.mkhc, Zpz_sc02172.1.g00030.1.am.mk, Zpz_sc00241.1.g00260.1.sm.mk, Zpz_sc00511.1.g00030.1.sm.mkhc, Zpz_sc02427.1.g00010.1.sm.mkhc, Zpz_sc02438.1.g00070.1.am.mkhc, Zpz_sc00894.1.g00170.1.sm.mk, Zpz_sc00027.1.g00330.1.sm.mkhc, Zpz_sc00225.1.g00130.1.am.mk, Zpz_sc01634.1.g00110.1.am.mkhc, Zpz_sc01214.1.g00070.1.sm.mk, Zpz_sc03660.1.g00040.1.sm.mk, Zpz_sc01054.1.g00050.1.am.mkhc, Zpz_sc00941.1.g00110.1.am.mkhc, Zpz_sc00309.1.g00430.1.am.mk, Zpz_sc00389.1.g00310.1.am.mk, Zpz_sc00369.1.g00080.1.am.mk, Zpz_sc01545.1.g00110.1.am.mk, Zpz_sc00206.1.g00230.1.am.mk, Zpz_sc02109.1.g00090.1.am.mk,
Zpz_sc00058.1.g00280.1.sm.mk, Zpz_sc03071.1.g00100.1.sm.mk, Zpz_sc01535.1.g00020.1.sm.mk, Zpz_sc00389.1.g00460.1.sm.mkhc, Zpz_sc01884.1.g00160.1.am.mk, Zpz_sc00316.1.g00130.1.sm.mk, Zpz_sc00001.1.g02270.1.sm.mk, Zpz_sc03525.1.g00030.1.sm.mkhc, Zpz_sc00768.1.g00090.1.sm.mkhc, Zpz_sc00221.1.g00040.1.sm.mkhc, Zpz_sc01134.1.g00260.1.am.mk, Zpz_sc01228.1.g00050.1.am.mk, Zpz_sc04136.1.g00050.1.am.mk, Zpz_sc01405.1.g00080.1.sm.mk, Zpz_sc01286.1.g00080.1.sm.mkhc, Zpz_sc01976.1.g00020.1.am.mkhc, Zpz_sc00194.1.g00500.1.sm.mkhc, Zpz_sc02323.1.g00100.1.am.mk, Zpz_sc04906.1.g00010.1.am.mk, Zpz_sc02870.1.g00110.1.am.mkhc, Zpz_sc03590.1.g00080.1.am.mk, Zpz_sc00546.1.g00170.1.am.mk, Zpz_sc04091.1.g00030.1.am.mk, Zpz_sc00120.1.g00300.1.am.mk, Zpz_sc04136.1.g00060.1.sm.mk,
Zpz_sc00149.1.g00650.1.sm.mk, Zpz_sc02686.1.g00020.1.am.mkhc, Zpz_sc00039.1.g00500.1.am.mk, Zpz_sc00422.1.g00100.1.sm.mk, Zpz_sc03391.1.g00040.1.sm.mk, Zpz_sc01414.1.g00160.1.am.mk, Zpz_sc00418.1.g00100.1.sm.mk, Zpz_sc00797.1.g00310.1.sm.mk, Zpz_sc01506.1.g00110.1.sm.mkhc, Zpz_sc08470.1.g00010.1.am.mk, Zpz_sc00607.1.g00330.1.es.mkhc, Zpz_sc03146.1.g00020.1.am.mk, Zpz_sc00034.1.g00480.1.am.mkhc, Zpz_sc03337.1.g00030.1.sm.mkhc, Zpz_sc02746.1.g00040.1.am.mk, Zpz_sc00859.1.g00060.1.sm.mk, Zpz_sc00210.1.g00480.1.es.mkhc, Zpz_sc00982.1.g00010.1.am.mk, Zpz_sc00246.1.g00130.1.am.mk, Zpz_sc01885.1.g00140.1.sm.mkhc, Zpz_sc01118.1.g00060.1.sm.mkhc, Zpz_sc00259.1.g00100.1.sm.mkhc, Zpz_sc00334.1.g00120.1.sm.mkhc, Zpz_sc00734.1.g00070.1.am.mk, Zpz_sc00382.1.g00370.1.am.mkhc,
Zpz_sc00908.1.g00060.1.am.mkhc, Zpz_sc01075.1.g00060.1.am.mk, Zpz_sc00979.1.g00160.1.sm.mk, Zpz_sc01365.1.g00120.1.am.mk, Zpz_sc03412.1.g00080.1.sm.mk, Zpz_sc00176.1.g00110.1.am.mk, Zpz_sc02025.1.g00070.1.sm.mk, Zpz_sc01224.1.g00060.1.am.mk, Zpz_sc03852.1.g00080.1.am.mk, Zpz_sc00288.1.g00200.1.am.mk, Zpz_sc01979.1.g00030.1.am.mk, Zpz_sc00002.1.g01590.1.sm.mkhc, Zpz_sc00549.1.g00110.1.am.mk, Zpz_sc01814.1.g00040.1.am.mk, Zpz_sc00026.1.g01040.1.sm.mk, Zpz_sc00015.1.g00840.1.sm.mk, Zpz_sc00536.1.g00140.1.sm.mk, Zpz_sc00172.1.g00120.1.sm.mkhc, Zpz_sc02796.1.g00050.1.am.mk, Zpz_sc00194.1.g00260.1.sm.mk, Zpz_sc00177.1.g00180.1.sm.mkhc, Zpz_sc04144.1.g00020.1.sm.mkhc, Zpz_sc00686.1.g00320.1.am.mk, Zpz_sc01125.1.g00110.1.sm.mkhc, Zpz_sc02877.1.g00040.1.am.mk,
Zpz_sc00018.1.g00780.1.am.mk, Zpz_sc00528.1.g00170.1.sm.mkhc, Zpz_sc05188.1.g00020.1.sm.mk, Zpz_sc01418.1.g00110.1.sm.mkhc, Zpz_sc00029.1.g00170.1.am.mkhc, Zpz_sc00008.1.g00150.1.sm.mk, Zpz_sc02565.1.g00010.1.am.mk, Zpz_sc00024.1.g00210.1.am.mk, Zpz_sc01283.1.g00110.1.am.mk, Zpz_sc01605.1.g00020.1.sm.mkhc, Zpz_sc00834.1.g00020.1.sm.mk, Zpz_sc00661.1.g00310.1.am.mk, Zpz_sc00050.1.g00610.1.am.mk, Zpz_sc09712.1.g00010.1.am.mk, Zpz_sc00045.1.g00550.1.am.mk, Zpz_sc02824.1.g00040.1.sm.mkhc, Zpz_sc00244.1.g00200.1.am.mk, Zpz_sc00090.1.g00410.1.am.mkhc, Zpz_sc02100.1.g00060.1.am.mk, Zpz_sc01078.1.g00030.1.am.mk, Zpz_sc02054.1.g00050.1.sm.mk, Zpz_sc00010.1.g00210.1.am.mk, Zpz_sc00109.1.g00670.1.am.mkhc, Zpz_sc03513.1.g00020.1.es.mkhc, Zpz_sc05156.1.g00010.1.sm.mk,
Zpz_sc00582.1.g00140.1.am.mk, Zpz_sc00469.1.g00130.1.sm.mk, Zpz_sc03910.1.g00050.1.sm.mk, Zpz_sc10774.1.g00010.1.am.mk, Zpz_sc01141.1.g00140.1.am.mk, Zpz_sc02041.1.g00090.1.am.mk, Zpz_sc01632.1.g00020.1.sm.mk, Zpz_sc05023.1.g00020.1.am.mk, Zpz_sc01388.1.g00120.1.am.mk, Zpz_sc04459.1.g00030.1.sm.mk
